# Vesicle trafficking > endocytic trafficking > ESCRT-mediated sorting > ESCRT-III complex > component VPS20

Organism: Lupinus albus
Source: MapMan bin assignment (PLAZA 5.0)

Genes assigned to this bin (2):
- Lalb_Chr08g0238191
- Lalb_Chr11g0068611

Identifier: 22.4.1.3.1
Parent bin: Vesicle trafficking > endocytic trafficking > ESCRT-mediated sorting > ESCRT-III complex
